# alpha-Linolenic acid metabolism - Nocardia mangyaensis
KEGG pathway nsl00592
Organism: Nocardia mangyaensis (Prokaryotes > Bacteria > Actinomycetota > Nocardia)
Derived from the reference map by orthology, which does not show that the pathway is active here.
Class: Metabolism > Lipid metabolism

## Reactions
* OPC8-CoA => trans-2-Enoyl-OPC8-CoA. OPC8-CoA + FAD <=> trans-2-Enoyl-OPC8-CoA + FADH2 (R07888, EC 1.3.3.6). Catalysed by acyl-CoA oxidase: BOX37_15340, BOX37_28235.
* 3-Oxo-OPC8-CoA => OPC6-CoA. OPC6-CoA + Acetyl-CoA <=> CoA + 3-Oxo-OPC8-CoA (R07891, EC 2.3.1.16). Catalysed by acetyl-CoA acyltransferase: BOX37_02260, BOX37_02325, BOX37_11905, BOX37_14650, BOX37_14785, BOX37_18390, BOX37_31795.
* OPC6-CoA => trans-2-Enoyl-OPC6-CoA. OPC6-CoA + FAD <=> trans-2-Enoyl-OPC6-CoA + FADH2 (R07892, EC 1.3.3.6). Catalysed by acyl-CoA oxidase: BOX37_15340, BOX37_28235.
* 3-Oxo-OPC6-CoA => OPC4-CoA. OPC4-CoA + Acetyl-CoA <=> CoA + 3-Oxo-OPC6-CoA (R07895, EC 2.3.1.16). Catalysed by acetyl-CoA acyltransferase: BOX37_02260, BOX37_02325, BOX37_11905, BOX37_14650, BOX37_14785, BOX37_18390, BOX37_31795.
* OPC4-CoA => trans-2-Enoyl-OPC4-CoA. OPC4-CoA + FAD <=> trans-2-Enoyl-OPC4-CoA + FADH2 (R07896, EC 1.3.3.6). Catalysed by acyl-CoA oxidase: BOX37_15340, BOX37_28235.
* 3-Oxo-OPC4-CoA => (+)-7-Isojasmonic acid CoA. (+)-7-Isojasmonic acid CoA + Acetyl-CoA <=> CoA + 3-Oxo-OPC4-CoA (R07899, EC 2.3.1.16). Catalysed by acetyl-CoA acyltransferase: BOX37_02260, BOX37_02325, BOX37_11905, BOX37_14650, BOX37_14785, BOX37_18390, BOX37_31795.
